RNA degradation - Mycobacterium sp. MCS
KEGG pathway mmc03018
Organism: Mycobacterium sp. MCS (Prokaryotes > Bacteria > Actinomycetota > Mycobacterium)
Projected from a reference pathway through KEGG orthologs, so not all of it need apply to this organism.
Class: Genetic Information Processing > Folding, sorting and degradation

Genes
* Mmcs_3551: ribonuclease, Rne/Rng family [K08300; EC 3.1.26.12]
* Mmcs_4240: enolase [K01689; EC 4.2.1.11]
* Mmcs_2100: Polyribonucleotide nucleotidyltransferase [K00962; EC 2.7.7.8]
* Mmcs_3967: ATP-dependent RNA helicase CsdA [K05592; EC 5.6.2.7]
* Mmcs_4657: ATP-dependent DNA helicase, RecQ-like protein [K03654; EC 5.6.2.4]
* Mmcs_2506: ATP-dependent DNA helicase, RecQ family [K03654; EC 5.6.2.4]
* Mmcs_3893: transcription termination factor Rho [K03628]
* Mmcs_2117: beta-lactamase-like protein [K12574; EC 3.1.-.-]
* Mmcs_0462: Chaperone DnaK [K04043]
* Mmcs_1154: chaperonin GroEL [K04077; EC 5.6.1.7]
* Mmcs_0607: chaperonin GroEL [K04077; EC 5.6.1.7]
* Mmcs_1925: Polyphosphate kinase [K00937; EC 2.7.4.1]
* Mmcs_0796: protein of unknown function DUF344 [K22468; EC 2.7.4.34]
* Mmcs_5397: metal dependent phosphohydrolase [K00970; EC 2.7.7.19]
